# Protein translocation > mitochondrion > inner mitochondrion membrane TIM22 insertion system > component Tim13

Organism: Brassica rapa
Source: MapMan bin assignment (PLAZA 5.0)

Genes assigned to this bin (2):
- BraA07t31618Z
- BraA07t30541Z

Identifier: 23.2.4.5
Parent bin: Protein translocation > mitochondrion > inner mitochondrion membrane TIM22 insertion system
